Tetrahydrofolate biosynthesis in Halobellus salinus

Class: Cofactor biosynthesis. Proteins placed by automatic annotation (unreviewed entries).

Sub-pathway: 2-amino-4-hydroxy-6-hydroxymethyl-7,8-dihydropteridine diphosphate from 7,8-dihydroneopterin triphosphate
Step 3 of 4: dihydroneopterin aldolase (EC 4.1.2.25). Genes: mptD (GCM10008995_08200, A0A830E8T5)
  7,8-dihydroneopterin = 6-hydroxymethyl-7,8-dihydropterin + glycolaldehyde [RHEA:10540]
Step 4 of 4: 2-amino-4-hydroxy-6-hydroxymethyldihydropteridine diphosphokinase (EC 2.7.6.3). Genes: mptE (GCM10008995_12070, A0A830E9C5)
  6-hydroxymethyl-7,8-dihydropterin + ATP = (7,8-dihydropterin-6-yl)methyl diphosphate + AMP + H(+) [RHEA:11412]
